Streptomycin biosynthesis - Gleimia europaea
KEGG pathway geu00521
Organism: Gleimia europaea (Prokaryotes > Bacteria > Actinomycetota > Gleimia)
The steps and any description are KEGG's general ones. This genome's genes are matched to them by orthology.
Class: Metabolism > Biosynthesis of other secondary metabolites

Streptomycin is an aminocyclitol-aminoglycoside antibiotic produced by Streptomyces griseus. Streptomycin consists of aminocyclitol (streptidine), 6-deoxyhexose (streptose), and N-methyl-L-glucosamine moieties, which are formed by independent biosynthetic pathways. All of the moieties are derived from D-glucose. The streptidine moiety is synthesized via myo-inositol, which is then oxidized at C-1 and transaminated to give scyllo-inosamine. After phosphorylation, the compound is transamidinated by arginine. The same procedure is repeated at the C-3 position. The streptose moiety is made from D-glucose via a dTDP-glucose pathway. The exact biosynthetic route for the N-methyl-L-glucosamine moiety is unknown, though the biosynthetic gene cluster have been proposed.

## Reactions
- dTDP-glucose => dTDP-4-oxo-6-deoxy-D-glucose. dTDP-glucose <=> dTDP-4-oxo-6-deoxy-D-glucose + H2O (R06513, EC 4.2.1.46). Catalysed by dTDP-glucose 4,6-dehydratase: rfbB (CJ185_002585).
- D-Glucose 1-phosphate <=> D-Glucose 6-phosphate (R08639, EC 5.4.2.2). Catalysed by phosphoglucomutase: pgm (CJ185_000345).
- 1D-myo-Inositol 3-phosphate => myo-Inositol. 1D-myo-Inositol 3-phosphate + H2O <=> myo-Inositol + Orthophosphate (R01187, EC 3.1.3.25). Catalysed by myo-inositol-1(or 4)-monophosphatase: CJ185_000845, CJ185_002790.
- myo-Inositol => 2,4,6/3,5-Pentahydroxycyclohexanone. myo-Inositol + NAD+ <=> 2,4,6/3,5-Pentahydroxycyclohexanone + NADH + H+ (R01183, EC 1.1.1.18). Catalysed by myo-inositol 2-dehydrogenase / D-chiro-inositol 1-dehydrogenase: iolG (CJ185_001450).
- D-Glucose => D-Glucose 6-phosphate. ATP + D-Glucose <=> ADP + D-Glucose 6-phosphate (R00299, EC 2.7.1.2). Catalysed by glucokinase: CJ185_001330, CJ185_007235, CJ185_009295.
